Organism: Pseudobdellovibrio exovorus JSS, genome GCF_000348725.1 (Bdellovibrionota); 3 of 5 orthologous groups of one pathway present.

- XapA, Purine nucleoside phosphorylase (COG0005; EC 2.4.2.1): A11Q_RS04360 (WP_015469575.1, 285 aa), A11Q_RS12880 (WP_015471264.1, 271 aa)
- Apt, Adenine/guanine phosphoribosyltransferases (COG0503; EC 2.4.2.7): A11Q_RS03700 (WP_015469448.1, 168 aa)
- HptA, Hypoxanthine-guanine phosphoribosyltransferase (COG0634; EC 2.4.2.8): A11Q_RS10250 (WP_015470740.1, 178 aa), A11Q_RS11900 (WP_015471071.1, 172 aa)
Not found in this genome: DeoD (COG0813), Hpt1 (COG2236)

Pathway or system: Purine salvage.
